One subsystem of EMBL GEMs Gracilibacillus ureilyticus CGMCC 1 7727, a genome-scale metabolic model of Gracilibacillus ureilyticus CGMCC 1 7727: 8 reactions and 10 genes.
The model file names no subsystems; reactions are grouped by the subsystem or pathway that their identifiers have in BiGG, VMH, KEGG or MetaCyc, so a group may be only a fragment of its pathway.

reaction | equation | compartment | EC | gene rule | PMID
Histidinol-phosphatase | H2O + L-Histidinol phosphate => L-Histidinol + Phosphate | cytosol | 3.1.3.15 | WP_089738832.1 or WP_089743061.1 | -
Histidinol dehydrogenase | H2O + L-Histidinol + 2 NAD+ => 3 H+ + L-Histidine + 2 NADH | cytosol | 1.1.1.23 | WP_089738134.1 | -
1-(5-phosphoribosyl)-5-[(5-phosphoribosylamino)methylideneamino)imidazole-4-carboxamide isomerase | 1-(5-Phosphoribosyl)-5-[(5-phosphoribosylamino)methylideneamino]imidazole-4-carboxamide <=> 5-[(5-phospho-1-deoxyribulos-1-ylamino)methylideneamino]-1-(5-phosphoribosyl)imidazole-4-carboxamide | cytosol | 5.3.1.16 | WP_089743148.1 | -
Imidazole-glycerol-3-phosphate synthase | L-Glutamine + 5-[(5-phospho-1-deoxyribulos-1-ylamino)methylideneamino]-1-(5-phosphoribosyl)imidazole-4-carboxamide => 5-Amino-1-(5-Phospho-D-ribosyl)imidazole-4-carboxamide + D-erythro-1-(Imidazol-4-yl)glycerol 3-phosphate + L-Glutamate + H+ | cytosol | 4.1.3.- | WP_089738139.1 or (WP_089738137.1 and WP_089738139.1) | -
Imidazoleglycerol-phosphate dehydratase | D-erythro-1-(Imidazol-4-yl)glycerol 3-phosphate => H2O + 3-(Imidazol-4-yl)-2-oxopropyl phosphate | cytosol | 4.2.1.19 | WP_089738135.1 | -
Phosphoribosylpyrophosphate synthetase | ATP + Alpha-D-Ribose 5-phosphate <=> AMP + H+ + 5-Phospho-alpha-D-ribose 1-diphosphate | cytosol | 2.7.6.1 | WP_089743967.1 | -
ATP phosphoribosyltransferase | ATP + 5-Phospho-alpha-D-ribose 1-diphosphate => Diphosphate + 1-(5-Phosphoribosyl)-ATP | cytosol | 2.4.2.17 | WP_089738133.1 | -
Phosphoribosyl-ATP pyrophosphatase | H2O + 1-(5-Phosphoribosyl)-ATP => H+ + Diphosphate + 1-(5-Phosphoribosyl)-AMP | cytosol | 3.6.1.31 | WP_089738142.1 | -

Genes: WP_089738133.1, WP_089738134.1, WP_089738832.1, WP_089743061.1, WP_089738139.1, WP_089738137.1, WP_089738135.1, WP_089738142.1, WP_089743148.1, WP_089743967.1

Subsystem: Histidine metabolism